# Nitrogen metabolism - Xanthomonas indica
KEGG pathway xin00910
Organism: Xanthomonas indica (Prokaryotes > Bacteria > other Gammaproteobacteria > Xanthomonas)
Genes are placed on KEGG's reference pathway by orthology. The organism may not use every step.
Only part of this genome's gene assignments is listed here.
Class: Metabolism > Energy metabolism

[Reactions]
- L-Glutamate <=> Ammonia. L-Glutamate + NADP+ + H2O <=> 2-Oxoglutarate + Ammonia + NADPH + H+ (R00248, EC 1.4.1.13). Catalysed by glutamate synthase (NADPH) large chain: gltB (Q7W82_02275).
- L-Glutamine => L-Glutamate. 2 L-Glutamate + NADP+ <=> L-Glutamine + 2-Oxoglutarate + NADPH + H+ (R00114, EC 1.4.1.13). Catalysed by glutamate synthase (NADPH) large chain: gltB.
- CO2 => HCO3-. HCO3- + H+ <=> CO2 + H2O (R10092, EC 4.2.1.1). Catalysed by carbonic anhydrase: can (Q7W82_14415).
